Polypeptide chain elongation in Ramlibacter agri

Class: Protein biosynthesis. Proteins placed by automatic annotation (unreviewed entries).

Other members. Genes: efp (HHL11_20185, A0A848H6F2)
